Organism: Arabidopsis thaliana
Source: MapMan bin assignment (Mercator4 X4, Ensembl Plants 39)

Genes assigned to this bin (4):
PP2A-3, PP2A-1, PP2A-2, PP2A

MapMan bin: Protein modification > dephosphorylation > serine/threonine protein phosphatase superfamily > PPP Fe-Zn-dependent phosphatase families > PP2A phosphatase complexes > C-type catalytic component
Identifier: 18.10.1.1.2.5
Parent bin: Protein modification > dephosphorylation > serine/threonine protein phosphatase superfamily > PPP Fe-Zn-dependent phosphatase families > PP2A phosphatase complexes
